Pathway: RNA degradation - Scomber japonicus (chub mackerel)
KEGG pathway sjo03018
Organism: Scomber japonicus (chub mackerel) (Eukaryotes > Animals > Fishes > other Teleostei)
Projected from a reference pathway through KEGG orthologs, so not all of it need apply to this organism.
Class: Genetic Information Processing > Folding, sorting and degradation

Interactions and regulation (reference wiring, genes placed by orthology)
- pan2 binds pan3.
- pabpc4 group (pabpc4, 128357141 [PABPC], 128365930 [PABPC], 128374667 [PABPC]) binds btg4 group (btg4, btg3, tob1a, tob1b, btg1, si:dkey-79d12.5, 128379068 [TOB]).
- pabpc4 group activates pan3 by binding.
- pabpc4 group activates cnot7/cnot8.

Genes
- pfkmb (128355455): phosphofructokinase, muscle b [K00850; EC 2.7.1.11]
- pfkma (128357247): phosphofructokinase, muscle a isoform X1 [K00850; EC 2.7.1.11]
- pfkla (128368393): ATP-dependent 6-phosphofructokinase, liver type [K00850; EC 2.7.1.11]
- 128369482: ATP-dependent 6-phosphofructokinase, platelet type-like isoform X1 [K00850; EC 2.7.1.11]
- pfkpa (128382242): ATP-dependent 6-phosphofructokinase, platelet type isoform X1 [K00850; EC 2.7.1.11]
- 128372623: polyribonucleotide nucleotidyltransferase 1, mitochondrial [K00962; EC 2.7.7.8]
- parn (128374844): poly(A)-specific ribonuclease PARN [K01148; EC 3.1.13.4]
- eno1b (128354941): enolase 1b, (alpha) [K01689; EC 4.2.1.11]
- eno1a (128356983): enolase 1a, (alpha) [K01689; EC 4.2.1.11]
- 128365854: gamma-enolase-like isoform X1 [K01689; EC 4.2.1.11]
- 128374705: gamma-enolase-like [K01689; EC 4.2.1.11]
- eno3 (128384089): beta-enolase [K01689; EC 4.2.1.11]
- tent4b (128357428): terminal nucleotidyltransferase 4B isoform X1 [K03514; EC 2.7.7.19]
- 128366097: terminal nucleotidyltransferase 4A-like [K03514; EC 2.7.7.19]
- tent4a (128373799): terminal nucleotidyltransferase 4A [K03514; EC 2.7.7.19]
- exosc9 (128380478): exosome complex component RRP45 [K03678]
- exosc2 (128380515): exosome complex component RRP4 [K03679]
- hspa9 (128363418): molecular chaperone DnaK [K04043]
- hspd1 (128367850): 60 kDa heat shock protein, mitochondrial [K04077; EC 5.6.1.7]
- exosc1 (128370471): exosome complex component CSL4 [K07573]
- cnot4b (128353401): CCR4-NOT transcription complex subunit 4 [K10643; EC 2.3.2.27]
- cnot4a (128358436): CCR4-NOT transcription complex subunit 4 isoform X1 [K10643; EC 2.3.2.27]
- exosc4 (128369026): exosome complex component RRP41 [K11600]
- pan2 (128356857): PAN2-PAN3 deadenylation complex catalytic subunit PAN2 isoform X1 [K12571; EC 3.1.13.4]
- pan3 (128382459): PAB-dependent poly(A)-specific ribonuclease subunit 3 [K12572]
- cnot3a (128366453): CCR4-NOT transcription complex subunit 3 [K12580]
- 128374688: CCR4-NOT transcription complex subunit 3 [K12580]
- cnot7 (128363386): CCR4-NOT transcription complex subunit 7/8 [K12581]
- cnot8 (128371024): CCR4-NOT transcription complex subunit 7/8 [K12581]
- dcps (128363052): m7GpppX diphosphatase [K12584; EC 3.6.1.59]
- dis3 (128372725): exosome complex exonuclease DIS3/RRP44 [K12585; EC 3.1.13.-]
- exosc8 (128371481): exosome complex component RRP43 [K12586]
- exosc6 (128358808): exosome complex component MTR3 [K12587]
- exosc7 (128374226): exosome complex component RRP42 [K12589]
- exosc5 (128360621): exosome complex component RRP46 [K12590]
- exosc10 (128356748): exosome complex exonuclease RRP6 [K12591; EC 3.1.13.-]
- c1d (128372801): exosome complex protein LRP1 [K12592]
- mphosph6 (128358597): M-phase phosphoprotein 6, animal type [K12593]
- 128362781: protein AIR1/2 [K12597]
- zcchc7 (128377270): protein AIR1/2 [K12597]
- mtrex (128380361): exosome RNA helicase MTR4 [K12598; EC 5.6.2.6]
- skic2 (128373794): helicase SKI2W [K12599; EC 5.6.2.6]
- skic3 (128364284): superkiller protein 3 [K12600]
- skic8 (128358513): WD repeat-containing protein 61 [K12602]
- cnot6a (128362949): CCR4-NOT transcription complex subunit 6a [K12603; EC 3.1.13.4]
- 128364344: LOW QUALITY PROTEIN: CCR4-NOT transcription complex subunit 6-like [K12603; EC 3.1.13.4]
- cnot1 (128358409): CCR4-NOT transcription complex subunit 1 [K12604]
- cnot2 (128358469): CCR4-NOT transcription complex subunit 2 [K12605]
- cnot9 (128354346): CCR4-NOT transcription complex subunit 9 [K12606]
- 128367542: CCR4-NOT transcription complex subunit 9 [K12606]
- cnot10 (128366688): CCR4-NOT transcription complex subunit 10 [K12607]
- dcp1a (128357225): mRNA-decapping enzyme 1A [K12610; EC 3.-.-.-]
- dcp1b (128353428): mRNA-decapping enzyme 1B [K12611; EC 3.-.-.-]
- dcp2 (128380609): m7GpppN-mRNA hydrolase [K12613; EC 3.6.1.62]
- ddx6 (128360477): probable ATP-dependent RNA helicase ddx6 [K12614; EC 5.6.2.7]
- ddx61 (128365904): probable ATP-dependent RNA helicase ddx6 [K12614; EC 5.6.2.7]
- 128373763: probable ATP-dependent RNA helicase ddx6 [K12614; EC 5.6.2.7]
- edc3 (128358827): enhancer of mRNA-decapping protein 3 [K12615]
- 128362309: enhancer of mRNA-decapping protein 3 [K12615]
- edc4 (128358642): enhancer of mRNA-decapping protein 4 [K12616]
- patl1 (128372739): DNA topoisomerase 2-associated protein PAT1 [K12617]
- xrn1 (128369217): 5'-3' exoribonuclease 1 [K12618; EC 3.1.13.-]
- xrn2 (128376737): 5'-3' exoribonuclease 2 [K12619; EC 3.1.13.-]
- lsm1 (128364682): U6 snRNA-associated Sm-like protein LSm1 [K12620]
- lsm2 (128361676): smx5 [K12621]
- lsm3 (128356234): snRNA-associated Sm-like protein LSm3 [K12622]
- lsm4 (128361499): U6 snRNA-associated Sm-like protein LSm4 [K12623]
- lsm5 (128382286): U6 snRNA-associated Sm-like protein LSm5 [K12624]
- lsm6 (128372540): U6 snRNA-associated Sm-like protein LSm6 [K12625]
- lsm7 (128361669): U6 snRNA-associated Sm-like protein LSm7 [K12626]
- lsm8 (128385181): LOW QUALITY PROTEIN: LSM8 homolog, U6 small nuclear RNA associated [K12627]
- 128357141: embryonic polyadenylate-binding protein-like [K13126]
- 128365930: polyadenylate-binding protein 1A isoform X1 [K13126]
- 128374667: polyadenylate-binding protein 1A-like isoform X1 [K13126]
- pabpc4 (128375366): polyadenylate-binding protein 4 [K13126]
- dhx36 (128360156): ATP-dependent DNA\/RNA helicase DHX36 [K14442; EC 5.6.2.6]
- si:dkey-79d12.5 (128366771): protein Tob/BTG [K14443]
- btg4 (128371307): protein Tob/BTG [K14443]
- btg3 (128371445): protein Tob/BTG [K14443]
- tob1a (128378988): protein Tob/BTG [K14443]
- 128379068: protein Tob/BTG [K14443]
- tob1b (128381405): protein Tob/BTG [K14443]
- btg1 (128385096): protein Tob/BTG [K14443]
- zgc:103759 (128357344): U8 snoRNA-decapping enzyme [K16855; EC 3.6.1.62, 3.6.1.64]
- dis3l (128353351): DIS3-like exonuclease 1 [K18681; EC 3.1.13.-]
